A KEGG organism pathway
Organism: Synechocystis sp. PCC 6803 (Prokaryotes > Bacteria > Cyanobacteriota > Synechocystis)
Genes are placed on KEGG's reference pathway by orthology. The organism may not use every step.

## Genes
- lim (MYO_13950): lipophilic protein [K02851; EC 2.7.8.33, 2.7.8.35]

Name of this pathway: O-Antigen repeat unit biosynthesis - Synechocystis sp. PCC 6803
KEGG pathway syz00542
Class: Metabolism > Glycan biosynthesis and metabolism
